Hepatitis C - Globicephala melas (long-finned pilot whale)
KEGG pathway gmf05160
Organism: Globicephala melas (long-finned pilot whale) (Eukaryotes > Animals > Mammals > Artiodactyla)
Genes are placed on KEGG's reference pathway by orthology. The organism may not use every step.
Class: Human Diseases > Infectious disease: viral

Interactions and regulation (reference wiring, genes placed by orthology)
Key: -> activation, -| inhibition, => induced expression, =| repressed expression, --- binding, -+- dissociation, ..> indirect effect, -/- lost interaction, ... state change.
2-5A -> OAS2; RNASEL
NFKB1/RELA -+- NFKBIA
NFKB1/RELA => TNF; CXCL10
EIF2AK2 -> 115857757 [IFIT1]; EIF2S1
EIF2AK2 -> CHUK/IKBKB/IKBKG (phosphorylation)
115857757 [IFIT1] -| EIF3E
CHUK/IKBKB/IKBKG phosphorylates NFKBIA
TLR3 -> TICAM1
TICAM1 -> TRAF3; the complex of TRAF6 + RIPK1
TRAF3 -> the complex of TBK1 + IKBKE (indirect effect)
the complex of TBK1 + IKBKE -> IRF3/IRF7 (phosphorylation)
IRF3/IRF7 => IFNB1 group (IFNB1, 115839003 [IFNA], 132597485 [IFNA], 132597487 [IFNA]); IFNG; TNF; CXCL10
IFNB1 group -> the complex of IFNAR1 + IFNAR2
the complex of IFNAR1 + IFNAR2 --- JAK1/TYK2
JAK1/TYK2 -> STAT1/STAT2 (phosphorylation)
STAT1/STAT2 --- IRF9
IRF9 => OAS2; EIF2AK2; 115857757 [IFIT1]; IRF7; 115841496 [MX]; RSAD2
SOCS3 -| STAT1/STAT2
EGF -> EGFR
EGFR --- GRB2
GRB2 --- SOS2/SOS1/115853210 [SOS]
SOS2/SOS1/115853210 [SOS] -> HRAS/KRAS/NRAS
HRAS/KRAS/NRAS -> BRAF/RAF1/ARAF
BRAF/RAF1/ARAF -> MAP2K1/MAP2K2
MAP2K1/MAP2K2 -> MAPK1/MAPK3 (phosphorylation)
PIK3R1 group (PIK3R1, PIK3R3, PIK3R2, PIK3CA, PIK3CB, PIK3CD) -> Phosphatidylinositol-3,4,5-trisphosphate
Phosphatidylinositol-3,4,5-trisphosphate -> AKT3/AKT2/AKT1 (phosphorylation)
AKT3/AKT2/AKT1 -| GSK3B; BAD; CDKN1A (phosphorylation)
GSK3B -| CTNNB1
PPP2R1B group (PPP2R1B, PPP2R1A, PPP2R2D, PPP2R2B, PPP2R2C, PPP2R2A, PPP2CB, PPP2CA) -| STAT1/STAT2 (indirect effect)
PIAS1 -| STAT1/STAT2
YWHAB group (YWHAB, YWHAQ, YWHAZ, YWHAE, YWHAH, YWHAG) -| BRAF/RAF1/ARAF
TNF -> TNFRSF1A
TNFRSF1A --- TRADD
TRADD -> TRAF2; FADD
TRAF2 -> CHUK/IKBKB/IKBKG (indirect effect)
CHUK/IKBKB/IKBKG -> NFKBIA
FADD -> CASP8
CASP8 -> BID; CASP3
BID -> BAX; BAK1
BAK1 -> 115844869 [CYC]
115844869 [CYC] -> CASP9
CASP9 -> CASP3
BAX -> 115844869 [CYC]
TP53 => CDKN1A
CDKN1A -| CDK2/CDK4/CDK6
CDK2/CDK4/CDK6 -> RB1
RB1 -+- E2F1/E2F2/E2F3
PSME3 -> the complex of RXRA + NR1H3
the complex of RXRA + NR1H3 => CCND1; CDK4; MYC
the complex of RXRA + PPARA => CCND1; CDK4; MYC
FASLG -> FAS
FAS -> FADD
CFLAR -| CASP8
APAF1 --- CASP9

Genes
PIK3CA (115856680): (RefSeq) phosphatidylinositol 4,5-bisphosphate 3-kinase catalytic subunit alpha isoform [K00922; EC 2.7.1.153]
PIK3CB (115862047): (RefSeq) phosphatidylinositol 4,5-bisphosphate 3-kinase catalytic subunit beta isoform isoform X1 [K00922; EC 2.7.1.153]
PIK3CD (115864996): (RefSeq) phosphatidylinositol 4,5-bisphosphate 3-kinase catalytic subunit delta isoform isoform X1 [K00922; EC 2.7.1.153]
RNASEL (115848443): ribonuclease L [K01165]
APAF1 (115852978): apoptotic protease-activating factor [K02084]
CDK4 (115858543): cyclin-dependent kinase 4 [K02089; EC 2.7.11.22]
CDK6 (115853701): cyclin-dependent kinase 6 [K02091; EC 2.7.11.22]
CTNNB1 (115846904): catenin beta 1 [K02105]
BAD (115840597): Bcl-2-antagonist of cell death [K02158]
BAX (115862184): apoptosis regulator BAX [K02159]
CASP3 (115839337): caspase 3 [K02187; EC 3.4.22.56]
CDK2 (115858619): cyclin-dependent kinase 2 [K02206; EC 2.7.11.22]
FADD (115840406): FAS-associated death domain protein [K02373]
NFKB1 (115846416): nuclear factor NF-kappa-B p105 subunit [K02580]
PIK3R1 (115846155): (RefSeq) phosphatidylinositol 3-kinase regulatory subunit alpha isoform X1 [K02649]
PIK3R3 (115860360): (RefSeq) phosphatidylinositol 3-kinase regulatory subunit gamma isoform X1 [K02649]
PIK3R2 (115865378): (RefSeq) phosphatidylinositol 3-kinase regulatory subunit beta isoform X1 [K02649]
HRAS (115849552): (RefSeq) GTPase HRas isoform X1 [K02833]
RIPK1 (115866217): receptor-interacting serine/threonine-protein kinase 1 [K02861; EC 2.7.11.1]
GSK3B (115853832): glycogen synthase kinase 3 beta [K03083; EC 2.7.11.26]
SOS2 (115852266): son of sevenless [K03099]
115853210: son of sevenless [K03099]
SOS1 (115854101): son of sevenless [K03099]
TNF (115849411): (RefSeq) tumor necrosis factor [K03156]
TNFRSF1A (115841052): tumor necrosis factor receptor superfamily member 1A [K03158]
TRADD (115856958): tumor necrosis factor receptor type 1-associated DEATH domain protein [K03171]
TRAF2 (115842887): TNF receptor-associated factor 2 [K03173; EC 2.3.2.27]
TRAF3 (115867205): TNF receptor-associated factor 3 [K03174]
TRAF6 (115857534): (RefSeq) TNF receptor-associated factor 6 isoform X1 [K03175; EC 2.3.2.27]
EIF2S1 (115852419): (RefSeq) eukaryotic translation initiation factor 2 subunit 1 [K03237]
EIF3E (115856664): translation initiation factor 3 subunit E [K03250]
PPP2R1B (115842119): serine/threonine-protein phosphatase 2A regulatory subunit A [K03456]
PPP2R1A (115847698): serine/threonine-protein phosphatase 2A regulatory subunit A [K03456]
PPP2R2D (115839858): serine/threonine-protein phosphatase 2A regulatory subunit B [K04354]
PPP2R2B (115844207): serine/threonine-protein phosphatase 2A regulatory subunit B [K04354]
PPP2R2C (115846421): serine/threonine-protein phosphatase 2A regulatory subunit B [K04354]
PPP2R2A (115864915): serine/threonine-protein phosphatase 2A regulatory subunit B [K04354]
EGF (115857342): epidermal growth factor [K04357]
EGFR (115860975): epidermal growth factor receptor [K04361; EC 2.7.10.1]
GRB2 (115842619): (RefSeq) growth factor receptor-bound protein 2 isoform X1 [K04364]
BRAF (115851757): B-Raf proto-oncogene serine/threonine-protein kinase [K04365; EC 2.7.11.1]
RAF1 (115844121): RAF proto-oncogene serine/threonine-protein kinase [K04366; EC 2.7.11.1]
MAP2K1 (115862891): mitogen-activated protein kinase kinase 1 [K04368; EC 2.7.12.2]
MAP2K2 (115865036): mitogen-activated protein kinase kinase 2 [K04369; EC 2.7.12.2]
MAPK1 (115841907): mitogen-activated protein kinase 1/3 [K04371; EC 2.7.11.24]
MAPK3 (115861165): mitogen-activated protein kinase 1/3 [K04371; EC 2.7.11.24]
MYC (115863233): Myc proto-oncogene protein [K04377]
PPP2CB (115840112): (RefSeq) serine/threonine-protein phosphatase 2A catalytic subunit beta isoform [K04382; EC 3.1.3.16]
PPP2CA (138842623): (RefSeq) serine/threonine-protein phosphatase 2A catalytic subunit alpha isoform [K04382; EC 3.1.3.16]
FASLG (115863129): tumor necrosis factor ligand superfamily member 6 [K04389]
FAS (115857754): tumor necrosis factor receptor superfamily member 6 [K04390]
CASP8 (115852188): caspase 8 [K04398; EC 3.4.22.61]
CASP9 (115864256): caspase 9 [K04399; EC 3.4.22.62]
TP53 (115855875): tumor protein p53 [K04451]
AKT3 (115859512): RAC serine/threonine-protein kinase [K04456; EC 2.7.11.1]
AKT2 (115862431): RAC serine/threonine-protein kinase [K04456; EC 2.7.11.1]
AKT1 (115867161): RAC serine/threonine-protein kinase [K04456; EC 2.7.11.1]
CHUK (115857890): inhibitor of nuclear factor kappa-B kinase subunit alpha [K04467; EC 2.7.11.10]
CCND1 (115840411): G1/S-specific cyclin-D1 [K04503]
IFNG (115858733): (RefSeq) interferon gamma [K04687]
STAT3 (115843678): signal transducer and activator of transcription 3 [K04692]
IRF9 (115852145): interferon regulatory factor 9 [K04693]
SOCS3 (115842686): suppressor of cytokine signaling 3 [K04696]
PIAS1 (115862871): E3 SUMO-protein ligase PIAS1 [K04706; EC 2.3.2.-]
CFLAR (115852215): CASP8 and FADD-like apoptosis regulator [K04724]
BID (115841122): BH3 interacting domain death agonist [K04726]
NFKBIA (115852219): (RefSeq) NF-kappa-B inhibitor alpha [K04734]
RELA (115840531): transcription factor p65 [K04735]
IFNAR1 (115865777): interferon receptor 1 [K05130]
IFNAR2 (115865775): interferon receptor 2 [K05131]
TLR3 (115839527): toll-like receptor 3 [K05401]
TBK1 (115858506): (RefSeq) serine/threonine-protein kinase TBK1 [K05410; EC 2.7.11.10]
IRF3 (115849073): (RefSeq) interferon regulatory factor 3 isoform X1 [K05411]
115839003: interferon alpha-1 [K05414]
132597485: interferon alpha-4-like [K05414]
132597487: interferon alpha-1-like [K05414]
IFNB1 (115844022): interferon beta [K05415]
TICAM1 (115865059): toll-like receptor adapter molecule 1 [K05842]
CLDN25 (115841342): claudin [K06087]
CLDN2 (115841608): claudin [K06087]
CLDN5 (115841955): claudin [K06087]
CLDN6 (115848135): claudin [K06087]
CLDN9 (115848136): claudin [K06087]
CLDN20 (115851311): claudin [K06087]
CLDN10 (115853278): claudin [K06087]
CLDN16 (115853313): claudin [K06087]
CLDN11 (115853522): claudin [K06087]
CLDN12 (115853721): claudin [K06087]
CLDN1 (115855474): claudin [K06087]
CLDN7 (115856150): claudin [K06087]
CLDN19 (115858882): claudin [K06087]
CLDN4 (115861301): claudin [K06087]
CLDN3 (115861302): claudin [K06087]
CLDN15 (115861350): claudin [K06087]
CLDN18 (115862135): claudin [K06087]
CLDN14 (115865868): claudin [K06087]
CLDN17 (115865897): claudin [K06087]
CLDN8 (115865898): claudin [K06087]
115867656: claudin [K06087]
CLDN23 (115867742): claudin [K06087]
OCLN (115846352): occludin [K06088]
CD81 (115840388): CD81 antigen [K06508]
RB1 (115866627): retinoblastoma-associated protein [K06618]
E2F3 (115866097): transcription factor E2F3 [K06620]
CDKN1A (115860762): cyclin-dependent kinase inhibitor 1A [K06625]
YWHAE (115855997): 14-3-3 protein epsilon [K06630]
PSME3 (115843570): proteasome activator subunit 3 (PA28 gamma) [K06698]
IKBKB (115840814): inhibitor of nuclear factor kappa-B kinase subunit beta [K07209; EC 2.7.11.10]
IKBKG (115850280): inhibitor of nuclear factor kappa-B kinase subunit gamma [K07210]
IKBKE (115861762): inhibitor of nuclear factor kappa-B kinase subunit epsilon [K07211; EC 2.7.11.10]
PPARA (115852663): peroxisome proliferator-activated receptor alpha [K07294]
KRAS (115839163): (RefSeq) GTPase KRas isoform X2 [K07827]
NRAS (115859783): (RefSeq) GTPase NRas [K07828]
RXRA (115842941): retinoid X receptor alpha [K08524]
NR1H3 (115857473): liver X receptor alpha [K08536]
115844869: cytochrome c-like [K08738]
ARAF (115848988): A-Raf proto-oncogene serine/threonine-protein kinase [K08845; EC 2.7.11.1]
E2F2 (115862873): transcription factor E2F2 [K09389]
IRF7 (115849550): interferon regulatory factor 7 [K09447]
JAK1 (115858221): Janus kinase 1 [K11217; EC 2.7.10.2]
TYK2 (115865188): non-receptor tyrosine-protein kinase TYK2 [K11219; EC 2.7.10.2]
STAT1 (115847682): signal transducer and activator of transcription 1 [K11220]
STAT2 (115858596): signal transducer and activator of transcription 2 [K11221]
LDLR (115865211): (RefSeq) low-density lipoprotein receptor isoform X2 [K12473]
RIGI (115840163): ATP-dependent RNA helicase DDX58 [K12646; EC 5.6.2.6]
CXCL10 (115864344): (RefSeq) C-X-C motif chemokine 10 [K12671]
SCARB1 (115855186): (RefSeq) scavenger receptor class B member 1 isoform X1 [K13885]
BAK1 (115860821): Bcl-2 homologous antagonist/killer [K14021]
OAS2 (115855331): 2'-5'-oligoadenylate synthetase [K14216; EC 2.7.7.84]
115857757: interferon-induced protein with tetratricopeptide repeats 1 [K14217]
115841496: interferon-induced GTP-binding protein Mx [K14754]
RSAD2 (115846066): radical S-adenosyl methionine domain-containing protein 2 [K15045]
EIF2AK2 (115854122): eukaryotic translation initiation factor 2-alpha kinase 2 [K16195; EC 2.7.11.1]
YWHAB (115845541): 14-3-3 protein beta/theta/zeta [K16197]
YWHAQ (115846044): 14-3-3 protein beta/theta/zeta [K16197]
YWHAZ (115856610): 14-3-3 protein beta/theta/zeta [K16197]
YWHAH (115855508): 14-3-3 protein eta [K16198]
YWHAG (115861328): 14-3-3 protein gamma [K16198]
E2F1 (115839325): transcription factor E2F1 [K17454]
